Coenzyme metabolism > iron-sulfur cluster assembly machinery > mitochondrial ISC system > assembly phase
Sequoiadendron giganteum, MapMan bin assignment (PLAZA 5.0)

Identifier: 7.11.2.1
Parent bin: Coenzyme metabolism > iron-sulfur cluster assembly machinery > mitochondrial ISC system
Child terms with annotated genes: Coenzyme metabolism > iron-sulfur cluster assembly machinery > mitochondrial ISC system > assembly phase > cysteine desulfurase (NFS1) (1); Coenzyme metabolism > iron-sulfur cluster assembly machinery > mitochondrial ISC system > assembly phase > scaffold protein (ISU) (2); Coenzyme metabolism > iron-sulfur cluster assembly machinery > mitochondrial ISC system > assembly phase > frataxin (1); Coenzyme metabolism > iron-sulfur cluster assembly machinery > mitochondrial ISC system > assembly phase > adrenodoxin (1); Coenzyme metabolism > iron-sulfur cluster assembly machinery > mitochondrial ISC system > assembly phase > adrenodoxin oxidoreductase (1)

Coenzyme metabolism > iron-sulfur cluster assembly machinery > mitochondrial ISC system > assembly phase > cysteine desulfurase (NFS1) (1):
SEGI_09827

Coenzyme metabolism > iron-sulfur cluster assembly machinery > mitochondrial ISC system > assembly phase > scaffold protein (ISU) (2):
SEGI_16896, SEGI_19154

Coenzyme metabolism > iron-sulfur cluster assembly machinery > mitochondrial ISC system > assembly phase > frataxin (1):
SEGI_37806

Coenzyme metabolism > iron-sulfur cluster assembly machinery > mitochondrial ISC system > assembly phase > adrenodoxin (1):
SEGI_38970

Coenzyme metabolism > iron-sulfur cluster assembly machinery > mitochondrial ISC system > assembly phase > adrenodoxin oxidoreductase (1):
SEGI_35536
